Photobacterium_phosphoreum_S48_bc43_testmultiplegenomes (TheMEMOLab/SalmonMicrobialGenomeAtlas_SMGA): Reactions with no subsystem (part 4 of 4)
Organism: Photobacterium phosphoreum
324 reactions and 311 genes.

245. 1 6 anhydrous N Acetylmuramate kinase (R_rxn08136)
   ATP + H2O + 1,6-anhydrous-N-Acetylmuramate → ADP + N-acetylmuramate 6-phosphate  (cytosol)
   Genes: Photobacterium_phosphoreum_S48_bc43__testmultiplegenomes.RAST.CDS.1690

246. 4 amino 2 methyl 5 phosphomethylpyrimidine synthetase (R_rxn08131)
   H2O + NAD+ + 5-amino-1-(5-phospho-D-ribosyl)imidazole ⇌ 4 H+ + NADH + 2 Formate + 4-Amino-2-methyl-5-phosphomethylpyrimidine  (cytosol)
   Genes: Photobacterium_phosphoreum_S48_bc43__testmultiplegenomes.RAST.CDS.232

247. P1 P5 bis5 adenosylpentaphosphate nucleotidohydrolase ATP forming (R_rxn08137), EC 3.6.1.61
   H2O + P1,P5-Bis(5'-adenosyl) pentaphosphate ⇌ ATP + ADP  (cytosol)
   Genes: Photobacterium_phosphoreum_S48_bc43__testmultiplegenomes.RAST.CDS.511

248. diacylglycerol kinase n C12 0 (R_rxn08294), EC 2.7.1.107
   ATP + 1,2-Diacyl-sn-glycerol (didodecanoyl, n-C12:0) → ADP + 1,2-didodecanoyl-sn-glycerol 3-phosphate  (cytosol)
   Genes: Photobacterium_phosphoreum_S48_bc43__testmultiplegenomes.RAST.CDS.3425

249. CDP diacylglycerol synthetase n C12 0 (R_rxn08306), EC 2.7.7.41
   CTP + 1,2-didodecanoyl-sn-glycerol 3-phosphate → H+ + Diphosphate + CDP-1,2-didodecanoylglycerol  (cytosol)
   Genes: Photobacterium_phosphoreum_S48_bc43__testmultiplegenomes.RAST.CDS.2894 or Photobacterium_phosphoreum_S48_bc43__testmultiplegenomes.RAST.CDS.2895

250. diacylglycerol kinase n C14 0 (R_rxn08295), EC 2.7.1.107
   ATP + 1,2-Diacyl-sn-glycerol (ditetradecanoyl, n-C14:0) → ADP + 1,2-ditetradecanoyl-sn-glycerol 3-phosphate  (cytosol)
   Genes: Photobacterium_phosphoreum_S48_bc43__testmultiplegenomes.RAST.CDS.3425

251. diacylglycerol kinase n C14 1 (R_rxn08296), EC 2.7.1.107
   ATP + 1,2-Diacyl-sn-glycerol (ditetradec-7-enoyl, n-C14:1) → ADP + 1,2-ditetradec-7-enoyl-sn-glycerol 3-phosphate  (cytosol)
   Genes: Photobacterium_phosphoreum_S48_bc43__testmultiplegenomes.RAST.CDS.3425

252. CDP diacylglycerol synthetase n C14 1 (R_rxn08308), EC 2.7.7.41
   CTP + 1,2-ditetradec-7-enoyl-sn-glycerol 3-phosphate → H+ + Diphosphate + CDP-1,2-ditetradec-7-enoylglycerol  (cytosol)
   Genes: Photobacterium_phosphoreum_S48_bc43__testmultiplegenomes.RAST.CDS.2894 or Photobacterium_phosphoreum_S48_bc43__testmultiplegenomes.RAST.CDS.2895

253. diacylglycerol kinase n C16 0 (R_rxn08297), EC 2.7.1.107
   ATP + 1,2-Diacyl-sn-glycerol (dihexadecanoyl, n-C16:0) → ADP + 1,2-dihexadecanoyl-sn-glycerol 3-phosphate  (cytosol)
   Genes: Photobacterium_phosphoreum_S48_bc43__testmultiplegenomes.RAST.CDS.3425

254. CDP diacylglycerol synthetase n C16 0 (R_rxn08309), EC 2.7.7.41
   CTP + 1,2-dihexadecanoyl-sn-glycerol 3-phosphate → H+ + Diphosphate + CDP-1,2-dihexadecanoylglycerol  (cytosol)
   Genes: Photobacterium_phosphoreum_S48_bc43__testmultiplegenomes.RAST.CDS.2894 or Photobacterium_phosphoreum_S48_bc43__testmultiplegenomes.RAST.CDS.2895

255. diacylglycerol kinase n C16 1 (R_rxn08298), EC 2.7.1.107
   ATP + 1,2-Diacyl-sn-glycerol (dihexadec-9-enoyl, n-C16:1) → ADP + 1,2-dihexadec-9-enoyl-sn-glycerol 3-phosphate  (cytosol)
   Genes: Photobacterium_phosphoreum_S48_bc43__testmultiplegenomes.RAST.CDS.3425

256. CDP diacylglycerol synthetase n C16 1 (R_rxn08310), EC 2.7.7.41
   CTP + 1,2-dihexadec-9-enoyl-sn-glycerol 3-phosphate → H+ + Diphosphate + CDP-1,2-dihexadec-9-enoylglycerol  (cytosol)
   Genes: Photobacterium_phosphoreum_S48_bc43__testmultiplegenomes.RAST.CDS.2895 or Photobacterium_phosphoreum_S48_bc43__testmultiplegenomes.RAST.CDS.2894

257. diacylglycerol kinase n C18 0 (R_rxn08299), EC 2.7.1.107
   ATP + 1,2-Diacyl-sn-glycerol (dioctadecanoyl, n-C18:0) → ADP + 1,2-dioctadecanoyl-sn-glycerol 3-phosphate  (cytosol)
   Genes: Photobacterium_phosphoreum_S48_bc43__testmultiplegenomes.RAST.CDS.3425

258. CDP diacylglycerol synthetase n C18 0 (R_rxn08311), EC 2.7.7.41
   CTP + 1,2-dioctadecanoyl-sn-glycerol 3-phosphate → H+ + Diphosphate + CDP-1,2-dioctadecanoylglycerol  (cytosol)
   Genes: Photobacterium_phosphoreum_S48_bc43__testmultiplegenomes.RAST.CDS.2895 or Photobacterium_phosphoreum_S48_bc43__testmultiplegenomes.RAST.CDS.2894

259. fatty acid CoA thioesterase tetradecenoate (R_rxn08442)
   H2O + Tetradecenoyl-CoA;(2E)-Tetradecenoyl-CoA → 2 H+ + CoA + Tetradecenoate (n-C14:1)  (cytosol)
   Genes: Photobacterium_phosphoreum_S48_bc43__testmultiplegenomes.RAST.CDS.1107

260. enterobactin FeIII binding spontaneous (R_rxn08502)
   Enterochelin + Iron (Fe3+) → Fe-enterobactin  (extracellular space)
   Genes: unknown gene

261. GDP mannose mannosyl hydrolase (R_rxn08599)
   H2O + GDP-D-mannose ⇌ GDP + D-Mannose  (cytosol)
   Genes: Photobacterium_phosphoreum_S48_bc43__testmultiplegenomes.RAST.CDS.2708

262. Gp4G hydrolase (R_rxn08667)
   H2O + gppppg ⇌ 2 GDP  (cytosol)
   Genes: Photobacterium_phosphoreum_S48_bc43__testmultiplegenomes.RAST.CDS.511

263. LPS heptose kinase I LPS core synthesis (R_rxn08708)
   ATP + Heptosyl-heptosyl-kdo2-lipidA → 4 H+ + ADP + Phospho-heptosyl-heptosyl-kdo2-lipidA  (cytosol)
   Genes: unknown gene

264. heptosyltransferase III LPS core synthesis (R_rxn08712)
   ADP-L-glycero-D-manno-heptose + Phospho-heptosyl-heptosyl-kdo2-lipidA → ADP + Heptosyl-phospho-heptosyl-heptosyl-kdo2-lipidA  (cytosol)
   Genes: unknown gene

265. LPS heptose kinase II LPS core synthesis (R_rxn08709)
   ATP + Heptosyl-phospho-heptosyl-heptosyl-kdo2-lipidA → H+ + ADP + Phospho-heptosyl-phospho-heptosyl-heptosyl-kdo2-lipidA  (cytosol)
   Genes: unknown gene

266. 3 deoxy D manno octulosonic acid transferase III LPS core biosynthesis (R_rxn08954)
   CMP-3-deoxy-D-manno-octulosonate + Phospho-heptosyl-phospho-heptosyl-heptosyl-kdo2-lipidA → H+ + CMP + Kdo-phospho-heptosyl-phospho-heptosyl-heptosyl-kdo2-lipidA  (cytosol)
   Genes: unknown gene

267. rhamnosyltransferase I LPS core biosynthesis (R_rxn09225)
   4 H+ + DTDP-L-rhamnose + Kdo-phospho-heptosyl-phospho-heptosyl-heptosyl-kdo2-lipidA → DTDP + Inner core oligosaccharide lipid A (E coli)  (cytosol)
   Genes: unknown gene

268. glucosyltransferase I LPS core synthesis (R_rxn08618)
   UDPglucose + Inner core oligosaccharide lipid A (E coli) → 4 H+ + UDP + Glucosyl-inner core oligosaccharide lipid A  (cytosol)
   Genes: unknown gene

269. galactosyltransferase I LPS core synthesis (R_rxn08583)
   UDPglucose + Glucosyl-inner core oligosaccharide lipid A → UDP + Galactosyl-glucosyl-inner core oligosaccharide lipid A  (cytosol)
   Genes: unknown gene

270. glucosyltransferase II LPS core synthesis (R_rxn08619)
   UDPglucose + Galactosyl-glucosyl-inner core oligosaccharide lipid A → UDP + Glucosyl-galactosyl-glucosyl-inner core oligosaccharide lipid A  (cytosol)
   Genes: unknown gene

271. glucosyltransferase III LPS core synthesis (R_rxn08620)
   UDPglucose + Glucosyl-galactosyl-glucosyl-inner core oligosaccharide lipid A → UDP + Glucosyl-glucosyl-galactosyl-glucosyl-inner core oligosaccharide lipid A  (cytosol)
   Genes: unknown gene

272. heptosyltransferase IV LPS core synthesis (R_rxn08713)
   ADP-L-glycero-D-manno-heptose + Glucosyl-glucosyl-galactosyl-glucosyl-inner core oligosaccharide lipid A → ADP + Core oligosaccharide lipid A  (cytosol)
   Genes: unknown gene

273. lactate oxidation (R_rxn08792), EC 1.1.2.3
   L-Lactate + Ubiquinone-8 → Pyruvate + Ubiquinol-8  (cytosol)
   Genes: Photobacterium_phosphoreum_S48_bc43__testmultiplegenomes.RAST.CDS.1914

274. Lysophospholipase L2 2 acylglycerophosphotidate n C14 1 (R_rxn08819), EC 3.1.1.5
   H2O + 2-tetradec-7-enoyl-sn-glycerol 3-phosphate → 2 H+ + Glycerol 3-phosphate + Tetradecenoate (n-C14:1)  (cytosol)
   Genes: Photobacterium_phosphoreum_S48_bc43__testmultiplegenomes.RAST.CDS.3827 or Photobacterium_phosphoreum_S48_bc43__testmultiplegenomes.RAST.CDS.58 or Photobacterium_phosphoreum_S48_bc43__testmultiplegenomes.RAST.CDS.3828

275. Lysophospholipase L2 2 acylglycerophosphoethanolamine n C14 1 (R_rxn08840), EC 3.1.1.5
   H2O + 2-Acyl-sn-glycero-3-phosphoethanolamine (n-C14:1) → H+ + Sn-Glycero-3-phosphoethanolamine + Tetradecenoate (n-C14:1)  (cytosol)
   Genes: Photobacterium_phosphoreum_S48_bc43__testmultiplegenomes.RAST.CDS.3827 or Photobacterium_phosphoreum_S48_bc43__testmultiplegenomes.RAST.CDS.58 or Photobacterium_phosphoreum_S48_bc43__testmultiplegenomes.RAST.CDS.3828

276. Lysophospholipase L2 2 acylglycerophosphoglycerol n C14 1 (R_rxn08847), EC 3.1.1.5
   H2O + 2-Acyl-sn-glycero-3-phosphoglycerol (n-C14:1) → H+ + Tetradecenoate (n-C14:1) + Glycerophosphoglycerol  (cytosol)
   Genes: Photobacterium_phosphoreum_S48_bc43__testmultiplegenomes.RAST.CDS.3828 or Photobacterium_phosphoreum_S48_bc43__testmultiplegenomes.RAST.CDS.3827 or Photobacterium_phosphoreum_S48_bc43__testmultiplegenomes.RAST.CDS.58

277. murein D D carboxypeptidase murein5px4p periplasm (R_rxn08890), EC 3.4.16.4
   H2O + Two disacharide linked murein units, pentapeptide crosslinked tetrapeptide (A2pm->D-ala) (middle of chain) ⇌ D-Alanine + Two disacharide linked murein units, tetrapeptide corsslinked tetrapeptide (A2pm->D-ala) (middle of chain)  (cytosol)
   Genes: Photobacterium_phosphoreum_S48_bc43__testmultiplegenomes.RAST.CDS.2827 or Photobacterium_phosphoreum_S48_bc43__testmultiplegenomes.RAST.CDS.1836 or Photobacterium_phosphoreum_S48_bc43__testmultiplegenomes.RAST.CDS.722 or Photobacterium_phosphoreum_S48_bc43__testmultiplegenomes.RAST.CDS.4644 or Photobacterium_phosphoreum_S48_bc43__testmultiplegenomes.RAST.CDS.4643

278. murein D D carboxypeptidase murein5p4p periplasm (R_rxn08893), EC 3.4.16.4
   H2O + Two linked disacharide pentapeptide and tetrapeptide murein units (uncrosslinked, middle of chain) ⇌ D-Alanine + Two linked disacharide tetrapeptide murein units (uncrosslinked, middle of chain)  (cytosol)
   Genes: Photobacterium_phosphoreum_S48_bc43__testmultiplegenomes.RAST.CDS.1836 or Photobacterium_phosphoreum_S48_bc43__testmultiplegenomes.RAST.CDS.2827 or Photobacterium_phosphoreum_S48_bc43__testmultiplegenomes.RAST.CDS.722 or Photobacterium_phosphoreum_S48_bc43__testmultiplegenomes.RAST.CDS.4643 or Photobacterium_phosphoreum_S48_bc43__testmultiplegenomes.RAST.CDS.4644

279. murein D D endopeptidase murein4px4px4p periplasm (R_rxn08898)
   H2O + Three disacharide linked murein units (tetrapeptide crosslinked tetrapeptide (A2pm->D-ala) & tetrapeptide corsslinked tetrapeptide (A2pm->D-ala)) (middle of chain) ⇌ Three disacharide linked murein units (tetrapeptide crosslinked tetrapeptide (A2pm->D-ala), one uncrosslinked tetrapaptide) (middle of chain)  (cytosol)
   Genes: Photobacterium_phosphoreum_S48_bc43__testmultiplegenomes.RAST.CDS.4644 or Photobacterium_phosphoreum_S48_bc43__testmultiplegenomes.RAST.CDS.4643 or Photobacterium_phosphoreum_S48_bc43__testmultiplegenomes.RAST.CDS.722 or Photobacterium_phosphoreum_S48_bc43__testmultiplegenomes.RAST.CDS.2827 or Photobacterium_phosphoreum_S48_bc43__testmultiplegenomes.RAST.CDS.1836

280. RXN0 5074c (R_rxn09012), EC 3.6.1.-, 3.6.1.15
   H2O + XTP → H+ + Phosphate + XDP  (cytosol)
   Genes: Photobacterium_phosphoreum_S48_bc43__testmultiplegenomes.RAST.CDS.773

281. RXN0 5107c (R_rxn09014), EC 3.6.1.-
   H2O + DTTP → 2 H+ + Diphosphate + DTMP  (cytosol)
   Genes: Photobacterium_phosphoreum_S48_bc43__testmultiplegenomes.RAST.CDS.3011

282. polyphosphate kinase (R_rxn09176), EC 2.7.4.1
   ATP + Phosphate ⇌ ADP + Diphosphate  (cytosol)
   Genes: Photobacterium_phosphoreum_S48_bc43__testmultiplegenomes.RAST.CDS.838

283. Sulfate adenyltransferase (R_rxn09240)
   ATP + H2O + GTP + Sulfate → H+ + Phosphate + Diphosphate + GDP + Adenosine 5'-phosphosulfate  (cytosol)
   Genes: (Photobacterium_phosphoreum_S48_bc43__testmultiplegenomes.RAST.CDS.476 or Photobacterium_phosphoreum_S48_bc43__testmultiplegenomes.RAST.CDS.477) and Photobacterium_phosphoreum_S48_bc43__testmultiplegenomes.RAST.CDS.478

284. Spermidine acetyltransferase N8 (R_rxn09265), EC 2.3.1.57
   Acetyl-CoA + Spermidine → H+ + CoA + N8-Acetylspermidine  (cytosol)
   Genes: Photobacterium_phosphoreum_S48_bc43__testmultiplegenomes.RAST.CDS.4175

285. NAD kinase dTTP (R_rxn10060), EC 2.7.1.23
   NAD+ + DTTP → H+ + NADP+ + DTDP  (cytosol)
   Genes: Photobacterium_phosphoreum_S48_bc43__testmultiplegenomes.RAST.CDS.802

286. succinate dehyrdogenase (R_rxn10126)
   FADH2 + Ubiquinone-8 → H+ + FAD + Ubiquinol-8  (cytosol)
   Genes: Photobacterium_phosphoreum_S48_bc43__testmultiplegenomes.RAST.CDS.1204 or Photobacterium_phosphoreum_S48_bc43__testmultiplegenomes.RAST.CDS.1205

287. Polyglycerol phosphate alpha glucosyltransferase (R_rxn10193), EC 2.4.1.52
   45 UDPglucose + prl45tca ⇌ 45 UDP + prl45tcaglc  (cytosol)
   Genes: Photobacterium_phosphoreum_S48_bc43__testmultiplegenomes.RAST.CDS.3388

288. isoheptadecanoyl Diacylglycerol kinase (R_rxn10253), EC 2.7.1.107
   ATP + 12dihdglyc ⇌ ADP + pai17  (cytosol)
   Genes: Photobacterium_phosphoreum_S48_bc43__testmultiplegenomes.RAST.CDS.3425

289. isoheptadecanoyl phosphatidate cytidylyltransferase (R_rxn10220), EC 2.7.7.41
   CTP + pai17 → H+ + Diphosphate + cdpdihpdecg  (cytosol)
   Genes: Photobacterium_phosphoreum_S48_bc43__testmultiplegenomes.RAST.CDS.2895 or Photobacterium_phosphoreum_S48_bc43__testmultiplegenomes.RAST.CDS.2894

290. anteisoheptadecanoyl Diacylglycerol kinase (R_rxn10254), EC 2.7.1.107
   ATP + 12daihdglyc ⇌ ADP + paai17  (cytosol)
   Genes: Photobacterium_phosphoreum_S48_bc43__testmultiplegenomes.RAST.CDS.3425

291. anteisoheptadecanoyl phosphatidate cytidylyltransferase (R_rxn10221), EC 2.7.7.41
   CTP + paai17 → H+ + Diphosphate + cdpdaihpdecg  (cytosol)
   Genes: Photobacterium_phosphoreum_S48_bc43__testmultiplegenomes.RAST.CDS.2895 or Photobacterium_phosphoreum_S48_bc43__testmultiplegenomes.RAST.CDS.2894

292. isotetradecanoyl Diacylglycerol kinase (R_rxn10255), EC 2.7.1.107
   ATP + 12ditdglyc ⇌ ADP + pai14  (cytosol)
   Genes: Photobacterium_phosphoreum_S48_bc43__testmultiplegenomes.RAST.CDS.3425

293. isotetradecanoyl phosphatidate cytidylyltransferase (R_rxn10222), EC 2.7.7.41
   CTP + pai14 → H+ + Diphosphate + cdpditdecg  (cytosol)
   Genes: Photobacterium_phosphoreum_S48_bc43__testmultiplegenomes.RAST.CDS.2894 or Photobacterium_phosphoreum_S48_bc43__testmultiplegenomes.RAST.CDS.2895

294. isopentadecanoyl Diacylglycerol kinase (R_rxn10256), EC 2.7.1.107
   ATP + 12dipdglyc ⇌ ADP + pai15  (cytosol)
   Genes: Photobacterium_phosphoreum_S48_bc43__testmultiplegenomes.RAST.CDS.3425

295. isopentadecanoyl phosphatidate cytidylyltransferase (R_rxn10223), EC 2.7.7.41
   CTP + pai15 → H+ + Diphosphate + cdpdipdecg  (cytosol)
   Genes: Photobacterium_phosphoreum_S48_bc43__testmultiplegenomes.RAST.CDS.2894 or Photobacterium_phosphoreum_S48_bc43__testmultiplegenomes.RAST.CDS.2895

296. anteisopentadecanoyl Diacylglycerol kinase (R_rxn10257), EC 2.7.1.107
   ATP + 12daipdglyc ⇌ ADP + paai15  (cytosol)
   Genes: Photobacterium_phosphoreum_S48_bc43__testmultiplegenomes.RAST.CDS.3425

297. anteisopentadecanoyl phosphatidate cytidylyltransferase (R_rxn10224), EC 2.7.7.41
   CTP + paai15 → H+ + Diphosphate + cdpdaipdecg  (cytosol)
   Genes: Photobacterium_phosphoreum_S48_bc43__testmultiplegenomes.RAST.CDS.2895 or Photobacterium_phosphoreum_S48_bc43__testmultiplegenomes.RAST.CDS.2894

298. isohexadecanoyl Diacylglycerol kinase (R_rxn10258), EC 2.7.1.107
   ATP + 12dixdglyc → ADP + pai16  (cytosol)
   Genes: Photobacterium_phosphoreum_S48_bc43__testmultiplegenomes.RAST.CDS.3425

299. isohexadecanoyl phosphatidate cytidylyltransferase (R_rxn10225), EC 2.7.7.41
   CTP + pai16 → H+ + Diphosphate + cdpdihdecg  (cytosol)
   Genes: Photobacterium_phosphoreum_S48_bc43__testmultiplegenomes.RAST.CDS.2895 or Photobacterium_phosphoreum_S48_bc43__testmultiplegenomes.RAST.CDS.2894

300. palmitoyl lipoteichoic acid synthesis n24 linked glucose substituted (R_rxn10298), EC 2.4.1.52
   24 UDPglucose + palmtca1 ⇌ 24 UDP + palmtcaglc  (cytosol)
   Genes: Photobacterium_phosphoreum_S48_bc43__testmultiplegenomes.RAST.CDS.3388

301. myristoyl lipoteichoic acid synthesis n24 linked glucose substituted (R_rxn10299), EC 2.4.1.52
   24 UDPglucose + myrstca1 ⇌ 24 UDP + myrstcaglc  (cytosol)
   Genes: Photobacterium_phosphoreum_S48_bc43__testmultiplegenomes.RAST.CDS.3388

302. stearoyl lipoteichoic acid synthesis n24 linked glucose substituted (R_rxn10300), EC 2.4.1.52
   24 UDPglucose + sttca1 ⇌ 24 UDP + sttcaglc  (cytosol)
   Genes: Photobacterium_phosphoreum_S48_bc43__testmultiplegenomes.RAST.CDS.3388

303. isotetradecanoyl lipoteichoic acid synthesis n24 linked glucose substituted (R_rxn10303), EC 2.4.1.52
   24 UDPglucose + i14tca1 ⇌ 24 UDP + i14tcaglc  (cytosol)
   Genes: Photobacterium_phosphoreum_S48_bc43__testmultiplegenomes.RAST.CDS.3388

304. isohexadecanoyl lipoteichoic acid synthesis n24 linked glucose substituted (R_rxn10306), EC 2.4.1.52
   24 UDPglucose + i16tca1 ⇌ 24 UDP + i16tcaglc  (cytosol)
   Genes: Photobacterium_phosphoreum_S48_bc43__testmultiplegenomes.RAST.CDS.3388

305. palmitoyl lipoteichoic acid synthesis n24 linked N acetylglucosamine substituted (R_rxn10307), EC 2.7.8.-
   24 UDP-N-acetyl-D-glucosamine + palmtca1 ⇌ 24 UDP + palmtcaacgam  (cytosol)
   Genes: Photobacterium_phosphoreum_S48_bc43__testmultiplegenomes.RAST.CDS.1004

306. myristoyl lipoteichoic acid synthesis n24 linked N acetylglucosamine substituted (R_rxn10308), EC 2.7.8.-
   24 UDP-N-acetyl-D-glucosamine + myrstca1 ⇌ 24 UDP + myrstcaacgam  (cytosol)
   Genes: Photobacterium_phosphoreum_S48_bc43__testmultiplegenomes.RAST.CDS.1004

307. stearoyl lipoteichoic acid synthesis n24 linked N acetylglucosamine substituted (R_rxn10309), EC 2.7.8.-
   24 UDP-N-acetyl-D-glucosamine + sttca1 ⇌ 24 UDP + sttcaacgam  (cytosol)
   Genes: Photobacterium_phosphoreum_S48_bc43__testmultiplegenomes.RAST.CDS.1004

308. isotetradecanoyl lipoteichoic acid synthesis n24 linked N acetylglucosamine substituted (R_rxn10312), EC 2.7.8.-
   24 UDP-N-acetyl-D-glucosamine + i14tca1 ⇌ 24 UDP + i14tcaacgam  (cytosol)
   Genes: Photobacterium_phosphoreum_S48_bc43__testmultiplegenomes.RAST.CDS.1004

309. isopentadecanoyl lipoteichoic acid synthesis n24 linked N acetylglucosamine substituted (R_rxn10313), EC 2.7.8.-
   24 UDP-N-acetyl-D-glucosamine + i15tca1 ⇌ 24 UDP + i15tcaacgam  (cytosol)
   Genes: Photobacterium_phosphoreum_S48_bc43__testmultiplegenomes.RAST.CDS.1004

310. anteisopentadecanoyl lipoteichoic acid synthesis n24 linked N acetylglucosamine substituted (R_rxn10314), EC 2.7.8.-
   24 UDP-N-acetyl-D-glucosamine + ai15tca1 ⇌ 24 UDP + ai15tcaacgam  (cytosol)
   Genes: Photobacterium_phosphoreum_S48_bc43__testmultiplegenomes.RAST.CDS.1004

311. isohexadecanoyl lipoteichoic acid synthesis n24 linked N acetylglucosamine substituted (R_rxn10315), EC 2.7.8.-
   24 UDP-N-acetyl-D-glucosamine + i16tca1 ⇌ 24 UDP + i16tcaacgam  (cytosol)
   Genes: Photobacterium_phosphoreum_S48_bc43__testmultiplegenomes.RAST.CDS.1004

312. 4 phosphonooxythreonine NAD oxidoreductase (R_rxn11663), EC 1.1.1.262
   NAD+ + O-Phospho-4-hydroxy-L-threonine → CO2 + NADH + 3a2opp  (cytosol)
   Genes: Photobacterium_phosphoreum_S48_bc43__testmultiplegenomes.RAST.CDS.515 or Photobacterium_phosphoreum_S48_bc43__testmultiplegenomes.RAST.CDS.516 or Photobacterium_phosphoreum_S48_bc43__testmultiplegenomes.RAST.CDS.514

313. Methyltransferase (R_rxn11944), EC 2.1.1.-
   S-Adenosyl-L-methionine + thglu → H+ + S-Adenosyl-L-homocysteine + 5mthglu  (cytosol)
   Genes: Photobacterium_phosphoreum_S48_bc43__testmultiplegenomes.RAST.CDS.2290

314. methionyl aminopeptidase (R_rxn12638)
   H2O + Glycylproline → Glycine + L-Proline  (cytosol)
   Genes: Photobacterium_phosphoreum_S48_bc43__testmultiplegenomes.RAST.CDS.2902 or Photobacterium_phosphoreum_S48_bc43__testmultiplegenomes.RAST.CDS.1878 or (Photobacterium_phosphoreum_S48_bc43__testmultiplegenomes.RAST.CDS.599 or Photobacterium_phosphoreum_S48_bc43__testmultiplegenomes.RAST.CDS.3472 or Photobacterium_phosphoreum_S48_bc43__testmultiplegenomes.RAST.CDS.600) or (Photobacterium_phosphoreum_S48_bc43__testmultiplegenomes.RAST.CDS.872 or Photobacterium_phosphoreum_S48_bc43__testmultiplegenomes.RAST.CDS.874 or Photobacterium_phosphoreum_S48_bc43__testmultiplegenomes.RAST.CDS.871 or Photobacterium_phosphoreum_S48_bc43__testmultiplegenomes.RAST.CDS.873 or Photobacterium_phosphoreum_S48_bc43__testmultiplegenomes.RAST.CDS.870)

315. proline oxidase (R_rxn13741), EC 1.5.1.2
   L-Proline + Ubiquinone-8 → H+ + 1-Pyrroline-5-carboxylate + Ubiquinol-8  (cytosol)
   Genes: Photobacterium_phosphoreum_S48_bc43__testmultiplegenomes.RAST.CDS.3553 or Photobacterium_phosphoreum_S48_bc43__testmultiplegenomes.RAST.CDS.3552

316. RXN0 6979c (R_rxn12643), EC 3.4.13.18
   H2O + L alaninylleucine → L-Alanine + L-Leucine  (cytosol)
   Genes: Photobacterium_phosphoreum_S48_bc43__testmultiplegenomes.RAST.CDS.2902 or Photobacterium_phosphoreum_S48_bc43__testmultiplegenomes.RAST.CDS.1878 or (Photobacterium_phosphoreum_S48_bc43__testmultiplegenomes.RAST.CDS.600 or Photobacterium_phosphoreum_S48_bc43__testmultiplegenomes.RAST.CDS.3472 or Photobacterium_phosphoreum_S48_bc43__testmultiplegenomes.RAST.CDS.599) or (Photobacterium_phosphoreum_S48_bc43__testmultiplegenomes.RAST.CDS.873 or Photobacterium_phosphoreum_S48_bc43__testmultiplegenomes.RAST.CDS.871 or Photobacterium_phosphoreum_S48_bc43__testmultiplegenomes.RAST.CDS.870 or Photobacterium_phosphoreum_S48_bc43__testmultiplegenomes.RAST.CDS.872 or Photobacterium_phosphoreum_S48_bc43__testmultiplegenomes.RAST.CDS.874)

317. Protein biosynthesis (R_rxn13782)
   → proteinsynth  (cytosol)
   Genes: ((Photobacterium_phosphoreum_S48_bc43__testmultiplegenomes.RAST.CDS.596 or Photobacterium_phosphoreum_S48_bc43__testmultiplegenomes.RAST.CDS.597) and Photobacterium_phosphoreum_S48_bc43__testmultiplegenomes.RAST.CDS.3261 and Photobacterium_phosphoreum_S48_bc43__testmultiplegenomes.RAST.CDS.3276 and Photobacterium_phosphoreum_S48_bc43__testmultiplegenomes.RAST.CDS.144 and Photobacterium_phosphoreum_S48_bc43__testmultiplegenomes.RAST.CDS.145 and Photobacterium_phosphoreum_S48_bc43__testmultiplegenomes.RAST.CDS.3262 and (Photobacterium_phosphoreum_S48_bc43__testmultiplegenomes.RAST.CDS.2992 or Photobacterium_phosphoreum_S48_bc43__testmultiplegenomes.RAST.CDS.2991) and Photobacterium_phosphoreum_S48_bc43__testmultiplegenomes.RAST.CDS.3273 and Photobacterium_phosphoreum_S48_bc43__testmultiplegenomes.RAST.CDS.2969 and (Photobacterium_phosphoreum_S48_bc43__testmultiplegenomes.RAST.CDS.880 or Photobacterium_phosphoreum_S48_bc43__testmultiplegenomes.RAST.CDS.3442) and Photobacterium_phosphoreum_S48_bc43__testmultiplegenomes.RAST.CDS.3266 and Photobacterium_phosphoreum_S48_bc43__testmultiplegenomes.RAST.CDS.1561 and Photobacterium_phosphoreum_S48_bc43__testmultiplegenomes.RAST.CDS.2901 and Photobacterium_phosphoreum_S48_bc43__testmultiplegenomes.RAST.CDS.3279 and Photobacterium_phosphoreum_S48_bc43__testmultiplegenomes.RAST.CDS.3289 and (Photobacterium_phosphoreum_S48_bc43__testmultiplegenomes.RAST.CDS.617 or Photobacterium_phosphoreum_S48_bc43__testmultiplegenomes.RAST.CDS.616 or Photobacterium_phosphoreum_S48_bc43__testmultiplegenomes.RAST.CDS.688) and Photobacterium_phosphoreum_S48_bc43__testmultiplegenomes.RAST.CDS.503 and Photobacterium_phosphoreum_S48_bc43__testmultiplegenomes.RAST.CDS.551 and Photobacterium_phosphoreum_S48_bc43__testmultiplegenomes.RAST.CDS.3267 and Photobacterium_phosphoreum_S48_bc43__testmultiplegenomes.RAST.CDS.3281 and Photobacterium_phosphoreum_S48_bc43__testmultiplegenomes.RAST.CDS.504 and Photobacterium_phosphoreum_S48_bc43__testmultiplegenomes.RAST.CDS.443 and Photobacterium_phosphoreum_S48_bc43__testmultiplegenomes.RAST.CDS.3283 and Photobacterium_phosphoreum_S48_bc43__testmultiplegenomes.RAST.CDS.4010 and Photobacterium_phosphoreum_S48_bc43__testmultiplegenomes.RAST.CDS.1568 and Photobacterium_phosphoreum_S48_bc43__testmultiplegenomes.RAST.CDS.1493 and (Photobacterium_phosphoreum_S48_bc43__testmultiplegenomes.RAST.CDS.3601 or Photobacterium_phosphoreum_S48_bc43__testmultiplegenomes.RAST.CDS.3320) and Photobacterium_phosphoreum_S48_bc43__testmultiplegenomes.RAST.CDS.3268 and Photobacterium_phosphoreum_S48_bc43__testmultiplegenomes.RAST.CDS.3282 and Photobacterium_phosphoreum_S48_bc43__testmultiplegenomes.RAST.CDS.351 and Photobacterium_phosphoreum_S48_bc43__testmultiplegenomes.RAST.CDS.1224 and Photobacterium_phosphoreum_S48_bc43__testmultiplegenomes.RAST.CDS.3265 and Photobacterium_phosphoreum_S48_bc43__testmultiplegenomes.RAST.CDS.350 and Photobacterium_phosphoreum_S48_bc43__testmultiplegenomes.RAST.CDS.2816 and Photobacterium_phosphoreum_S48_bc43__testmultiplegenomes.RAST.CDS.3179 and Photobacterium_phosphoreum_S48_bc43__testmultiplegenomes.RAST.CDS.1260 and Photobacterium_phosphoreum_S48_bc43__testmultiplegenomes.RAST.CDS.3270 and (Photobacterium_phosphoreum_S48_bc43__testmultiplegenomes.RAST.CDS.711 or Photobacterium_phosphoreum_S48_bc43__testmultiplegenomes.RAST.CDS.710 or Photobacterium_phosphoreum_S48_bc43__testmultiplegenomes.RAST.CDS.712) and Photobacterium_phosphoreum_S48_bc43__testmultiplegenomes.RAST.CDS.3269 and Photobacterium_phosphoreum_S48_bc43__testmultiplegenomes.RAST.CDS.2458 and Photobacterium_phosphoreum_S48_bc43__testmultiplegenomes.RAST.CDS.2424 and (Photobacterium_phosphoreum_S48_bc43__testmultiplegenomes.RAST.CDS.2442 or Photobacterium_phosphoreum_S48_bc43__testmultiplegenomes.RAST.CDS.2443) and Photobacterium_phosphoreum_S48_bc43__testmultiplegenomes.RAST.CDS.3260 and Photobacterium_phosphoreum_S48_bc43__testmultiplegenomes.RAST.CDS.3275 and Photobacterium_phosphoreum_S48_bc43__testmultiplegenomes.RAST.CDS.442 and Photobacterium_phosphoreum_S48_bc43__testmultiplegenomes.RAST.CDS.3274 and Photobacterium_phosphoreum_S48_bc43__testmultiplegenomes.RAST.CDS.216 and Photobacterium_phosphoreum_S48_bc43__testmultiplegenomes.RAST.CDS.3406 and Photobacterium_phosphoreum_S48_bc43__testmultiplegenomes.RAST.CDS.3288 and Photobacterium_phosphoreum_S48_bc43__testmultiplegenomes.RAST.CDS.3349 and Photobacterium_phosphoreum_S48_bc43__testmultiplegenomes.RAST.CDS.2972 and Photobacterium_phosphoreum_S48_bc43__testmultiplegenomes.RAST.CDS.3263 and Photobacterium_phosphoreum_S48_bc43__testmultiplegenomes.RAST.CDS.986 and Photobacterium_phosphoreum_S48_bc43__testmultiplegenomes.RAST.CDS.1281 and Photobacterium_phosphoreum_S48_bc43__testmultiplegenomes.RAST.CDS.1564 and Photobacterium_phosphoreum_S48_bc43__testmultiplegenomes.RAST.CDS.160 and (Photobacterium_phosphoreum_S48_bc43__testmultiplegenomes.RAST.CDS.1570 or Photobacterium_phosphoreum_S48_bc43__testmultiplegenomes.RAST.CDS.1569) and Photobacterium_phosphoreum_S48_bc43__testmultiplegenomes.RAST.CDS.1563 and Photobacterium_phosphoreum_S48_bc43__testmultiplegenomes.RAST.CDS.3407 and Photobacterium_phosphoreum_S48_bc43__testmultiplegenomes.RAST.CDS.3284 and Photobacterium_phosphoreum_S48_bc43__testmultiplegenomes.RAST.CDS.3258 and Photobacterium_phosphoreum_S48_bc43__testmultiplegenomes.RAST.CDS.3180 and Photobacterium_phosphoreum_S48_bc43__testmultiplegenomes.RAST.CDS.3278 and Photobacterium_phosphoreum_S48_bc43__testmultiplegenomes.RAST.CDS.440 and Photobacterium_phosphoreum_S48_bc43__testmultiplegenomes.RAST.CDS.3280 and Photobacterium_phosphoreum_S48_bc43__testmultiplegenomes.RAST.CDS.3285 and Photobacterium_phosphoreum_S48_bc43__testmultiplegenomes.RAST.CDS.3272 and Photobacterium_phosphoreum_S48_bc43__testmultiplegenomes.RAST.CDS.3271 and Photobacterium_phosphoreum_S48_bc43__testmultiplegenomes.RAST.CDS.737 and Photobacterium_phosphoreum_S48_bc43__testmultiplegenomes.RAST.CDS.3277 and Photobacterium_phosphoreum_S48_bc43__testmultiplegenomes.RAST.CDS.705) or Photobacterium_phosphoreum_S48_bc43__testmultiplegenomes.RAST.CDS.2879 or (Photobacterium_phosphoreum_S48_bc43__testmultiplegenomes.RAST.CDS.2068 or Photobacterium_phosphoreum_S48_bc43__testmultiplegenomes.RAST.CDS.2069) or Photobacterium_phosphoreum_S48_bc43__testmultiplegenomes.RAST.CDS.349 or Photobacterium_phosphoreum_S48_bc43__testmultiplegenomes.RAST.CDS.352

318. DNA replication (R_rxn13783)
   → dnarep  (cytosol)
   Genes: Photobacterium_phosphoreum_S48_bc43__testmultiplegenomes.RAST.CDS.2860 or ((Photobacterium_phosphoreum_S48_bc43__testmultiplegenomes.RAST.CDS.1360 or Photobacterium_phosphoreum_S48_bc43__testmultiplegenomes.RAST.CDS.1361) and (Photobacterium_phosphoreum_S48_bc43__testmultiplegenomes.RAST.CDS.2883 or Photobacterium_phosphoreum_S48_bc43__testmultiplegenomes.RAST.CDS.2882) and (Photobacterium_phosphoreum_S48_bc43__testmultiplegenomes.RAST.CDS.153 or Photobacterium_phosphoreum_S48_bc43__testmultiplegenomes.RAST.CDS.152 or Photobacterium_phosphoreum_S48_bc43__testmultiplegenomes.RAST.CDS.154) and (Photobacterium_phosphoreum_S48_bc43__testmultiplegenomes.RAST.CDS.3242 or Photobacterium_phosphoreum_S48_bc43__testmultiplegenomes.RAST.CDS.3243) and (Photobacterium_phosphoreum_S48_bc43__testmultiplegenomes.RAST.CDS.1158 or Photobacterium_phosphoreum_S48_bc43__testmultiplegenomes.RAST.CDS.1159) and Photobacterium_phosphoreum_S48_bc43__testmultiplegenomes.RAST.CDS.151 and Photobacterium_phosphoreum_S48_bc43__testmultiplegenomes.RAST.CDS.148 and Photobacterium_phosphoreum_S48_bc43__testmultiplegenomes.RAST.CDS.1340 and Photobacterium_phosphoreum_S48_bc43__testmultiplegenomes.RAST.CDS.2413 and Photobacterium_phosphoreum_S48_bc43__testmultiplegenomes.RAST.CDS.2819 and (Photobacterium_phosphoreum_S48_bc43__testmultiplegenomes.RAST.CDS.3351 or Photobacterium_phosphoreum_S48_bc43__testmultiplegenomes.RAST.CDS.3350 or Photobacterium_phosphoreum_S48_bc43__testmultiplegenomes.RAST.CDS.3352)) or Photobacterium_phosphoreum_S48_bc43__testmultiplegenomes.RAST.CDS.2072 or Photobacterium_phosphoreum_S48_bc43__testmultiplegenomes.RAST.CDS.746 or Photobacterium_phosphoreum_S48_bc43__testmultiplegenomes.RAST.CDS.598 or Photobacterium_phosphoreum_S48_bc43__testmultiplegenomes.RAST.CDS.549

319. RNA transcription (R_rxn13784)
   → rnatrans  (cytosol)
   Genes: Photobacterium_phosphoreum_S48_bc43__testmultiplegenomes.RAST.CDS.3259 and Photobacterium_phosphoreum_S48_bc43__testmultiplegenomes.RAST.CDS.3019 and (Photobacterium_phosphoreum_S48_bc43__testmultiplegenomes.RAST.CDS.353 or Photobacterium_phosphoreum_S48_bc43__testmultiplegenomes.RAST.CDS.355 or Photobacterium_phosphoreum_S48_bc43__testmultiplegenomes.RAST.CDS.354) and Photobacterium_phosphoreum_S48_bc43__testmultiplegenomes.RAST.CDS.733 and (Photobacterium_phosphoreum_S48_bc43__testmultiplegenomes.RAST.CDS.355 or Photobacterium_phosphoreum_S48_bc43__testmultiplegenomes.RAST.CDS.354 or Photobacterium_phosphoreum_S48_bc43__testmultiplegenomes.RAST.CDS.353) and Photobacterium_phosphoreum_S48_bc43__testmultiplegenomes.RAST.CDS.548 and Photobacterium_phosphoreum_S48_bc43__testmultiplegenomes.RAST.CDS.2635 and Photobacterium_phosphoreum_S48_bc43__testmultiplegenomes.RAST.CDS.161

320. RXN 13329c (R_rxn23589)
   Ammonium + Glyoxylate → H2O + imogly  (cytosol)
   Genes: unknown gene

321. reduced riboflavin NADP plus oxidoreductase (R_rxn03976), EC 1.5.1.30, 1.5.1.41
   NADP+ + Reduced riboflavin ⇌ 2 H+ + Riboflavin + NADPH  (cytosol)
   Genes: Photobacterium_phosphoreum_S48_bc43__testmultiplegenomes.RAST.CDS.87

322. reduced riboflavin NAD plus oxidoreductase (R_rxn08521), EC 1.5.1.30, 1.5.1.41
   2 H+ + Riboflavin + NADH ⇌ NAD+ + Reduced riboflavin  (cytosol)
   Genes: Photobacterium_phosphoreum_S48_bc43__testmultiplegenomes.RAST.CDS.87

323. biotin carboxyl carrier protein carbon dioxide ligase ADP forming (R_rxn06672), EC 6.3.4.14
   ATP + Bicarbonate + Holocarboxylase (biotin covalent bound to Lys residue of apoC) → H+ + ADP + Phosphate + Apocarboxylase (Lys residue)  (cytosol)
   Genes: (Photobacterium_phosphoreum_S48_bc43__testmultiplegenomes.RAST.CDS.383 or Photobacterium_phosphoreum_S48_bc43__testmultiplegenomes.RAST.CDS.384) and Photobacterium_phosphoreum_S48_bc43__testmultiplegenomes.RAST.CDS.344 and Photobacterium_phosphoreum_S48_bc43__testmultiplegenomes.RAST.CDS.385

324. Acetyl CoA carbon dioxide ligase ADP forming (R_rxn06673), EC 6.4.1.2
   Acetyl-CoA + Apocarboxylase (Lys residue) → Malonyl CoA + Holocarboxylase (biotin covalent bound to Lys residue of apoC)  (cytosol)
   Genes: Photobacterium_phosphoreum_S48_bc43__testmultiplegenomes.RAST.CDS.2626 and (Photobacterium_phosphoreum_S48_bc43__testmultiplegenomes.RAST.CDS.2880 or Photobacterium_phosphoreum_S48_bc43__testmultiplegenomes.RAST.CDS.2881)